Organism: Candidatus Peregrinibacteria bacterium, genome GCA_016699145.1 (Other_Bacteria); 9 of 11 orthologous groups of one pathway present.

- MurA, UDP-N-acetylglucosamine enolpyruvyl transferase (COG0766; EC 2.5.1.7): IPG41_04835 (QQR54495.1, 418 aa)
  phosphoenolpyruvate + UDP-N-acetyl-alpha-D-glucosamine = UDP-N-acetyl-3-O-(1-carboxyvinyl)-alpha-D-glucosamine + phosphate
- MurB, UDP-N-acetylmuramate dehydrogenase (COG0812; 1.3.1.98): IPG41_04740 (QQR54479.1, 77 aa), IPG41_04745 (QQR54480.1, 224 aa)
  UDP-N-acetyl-alpha-D-muramate + NADP(+) = UDP-N-acetyl-3-O-(1-carboxyvinyl)-alpha-D-glucosamine + NADPH + H(+)
- MurC, UDP-N-acetylmuramate-alanine ligase (COG0773; EC 6.3.2.8): IPG41_00005 (QQR54952.1, 74 aa), IPG41_00010 (QQR54953.1, 271 aa)
  UDP-N-acetyl-alpha-D-muramate + L-alanine + ATP = UDP-N-acetyl-alpha-D-muramoyl-L-alanine + ADP + phosphate + H(+)
- MurD, UDP-N-acetylmuramoylalanine-D-glutamate ligase (COG0771; EC 6.3.2.9): IPG41_04135 (QQR54365.1, 340 aa)
  UDP-N-acetyl-alpha-D-muramoyl-L-alanine + D-glutamate + ATP = UDP-N-acetyl-alpha-D-muramoyl-L-alanyl-D-glutamate + ADP + phosphate + H(+)
- MurE, UDP-N-acetylmuramyl tripeptide synthase (COG0769; EC 6.3.2.13): IPG41_01585 (QQR55234.1, 436 aa)
  UDP-N-acetyl-alpha-D-muramoyl-L-alanyl-D-glutamate + meso-2,6-diaminopimelate + ATP = UDP-N-acetyl-alpha-D-muramoyl-L-alanyl-gamma-D-glutamyl-meso-2,6-diaminopimelate + ADP + phosphate + H(+)
- MurF, UDP-N-acetylmuramyl pentapeptide synthase (COG0770; EC 6.3.2.10): IPG41_04435 (QQR54422.1, 424 aa)
  UDP-N-acetyl-alpha-D-muramoyl-L-alanyl-gamma-D-glutamyl-L-lysine + D-alanyl-D-alanine + ATP = UDP-N-acetyl-alpha-D-muramoyl-L-alanyl-gamma-D-glutamyl-L-lysyl-D-alanyl-D-alanine + ADP + phosphate + H(+)
- Rfe, UDP-N-acetylmuramyl pentapeptide phosphotransferase/UDP-N-acetylglucosamine-1-phosphate transferase (COG0472; EC 2.7.8.13): IPG41_01575 (QQR55232.1, 352 aa), IPG41_02805 (QQR55458.1, 352 aa)
  UDP-N-acetyl-alpha-D-muramoyl-L-alanyl-gamma-D-glutamyl-L-lysyl-D-alanyl-D-alanine + di-trans,octa-cis-undecaprenyl phosphate = Mur2Ac(oyl-L-Ala-gamma-D-Glu-L-Lys-D-Ala-D-Ala)-di-trans,octa-cis-undecaprenyl diphosphate + UMP
- MurG, UDP-N-acetylglucosamine:LPS N-acetylglucosamine transferase (COG0707; EC 2.4.1.227): IPG41_05740 (QQR54662.1, 349 aa)
  Mur2Ac(oyl-L-Ala-gamma-D-Glu-L-Lys-D-Ala-D-Ala)-di-trans,octa-cis-undecaprenyl diphosphate + UDP-N-acetyl-alpha-D-glucosamine = beta-D-GlcNAc-(1->4)-Mur2Ac(oyl-L-Ala-gamma-D-Glu-L-Lys-D-Ala-D-Ala)-di-trans,octa-cis-undecaprenyl diphosphate + UDP + H(+)
- DdlA, D-alanine-D-alanine ligase (COG1181; EC 6.3.2.4): IPG41_03990 (QQR54339.1, 790 aa)
  2 D-alanine + ATP = D-alanyl-D-alanine + ADP + phosphate + H(+)
Not found in this genome: MurI (COG0796), Alr (COG0787)

Pathway or system: Mureine biosynthesis.
